MapMan bin: RNA processing > pre-mRNA splicing > U2-type-intron-specific major spliceosome > U2 small nuclear ribonucleoprotein particle (snRNP) > pre-mRNA splicing factor (PHF5)
Species: Aegilops tauschii
Database: MapMan bin assignment (PLAZA 5.0)
Identifier: 16.2.1.2.5
Parent bin: RNA processing > pre-mRNA splicing > U2-type-intron-specific major spliceosome > U2 small nuclear ribonucleoprotein particle (snRNP)

Genes assigned to this bin (2):
- AET2Gv21084200
- AET7Gv20932600
